D-Glutamine and D-glutamate metabolism in Brevundimonas sp. DS20
Subsystem of KBase model GCF_001310255.1, a genome-scale metabolic model of Brevundimonas sp. DS20. It holds 3 reactions and 4 genes.
The model file names no subsystems; reactions are grouped by the subsystem or pathway that their identifiers have in BiGG, VMH, KEGG or MetaCyc, so a group may be only a fragment of its pathway.

reaction | equation | compartment | EC | gene rule | PMID
UDP-N-acetylmuramate:L-alanine ligase (ADP-forming) | ATP + L-Alanine + UDP-MurNAc → ADP + Phosphate + H+ + UDP-N-acetylmuramoyl-L-alanine | cytosol | 6.3.2.8 | JL11_RS05565 and JL11_RS15980 | -
UDP-N-acetylmuramoyl-L-alanine:D-glutamate ligase(ADP-forming) | ATP + D-Glutamate + UDP-N-acetylmuramoyl-L-alanine → ADP + Phosphate + H+ + UDP-N-acetylmuramoyl-L-alanyl-D-glutamate | cytosol | 6.3.2.9 | JL11_RS15450 | -
glutamate racemase | L-Glutamate ⇌ D-Glutamate | cytosol | 5.1.1.3 | JL11_RS01220 | -